# Histidine metabolism - Belliella baltica
KEGG pathway bbd00340
Organism: Belliella baltica (Prokaryotes > Bacteria > Bacteroidota > Belliella)
Genes are placed on KEGG's reference pathway by orthology. The organism may not use every step.
Class: Metabolism > Amino acid metabolism

Histidine biosynthesis, PRPP => histidine (module M00026, complete in this genome):
1. 5-Phospho-alpha-D-ribose 1-diphosphate <=> 1-(5-Phospho-D-ribosyl)-ATP. 1-(5-Phospho-D-ribosyl)-ATP + Diphosphate <=> ATP + 5-Phospho-alpha-D-ribose 1-diphosphate (R01071, EC 2.4.2.17). Catalysed by ATP phosphoribosyltransferase: Belba_2224.
2. 1-(5-Phospho-D-ribosyl)-ATP => Phosphoribosyl-AMP. 1-(5-Phospho-D-ribosyl)-ATP + H2O <=> Phosphoribosyl-AMP + Diphosphate (R04035, EC 3.6.1.31). Catalysed by phosphoribosyl-AMP cyclohydrolase / phosphoribosyl-ATP pyrophosphohydrolase: Belba_3398.
3. Phosphoribosyl-AMP => 5-(5-Phospho-D-ribosylaminoformimino)-1-(5-phosphoribosyl)-imidazole-4-carboxamide. Phosphoribosyl-AMP + H2O <=> 5-(5-Phospho-D-ribosylaminoformimino)-1-(5-phosphoribosyl)-imidazole-4-carboxamide (R04037, EC 3.5.4.19). Catalysed by phosphoribosyl-AMP cyclohydrolase / phosphoribosyl-ATP pyrophosphohydrolase: Belba_3398.
4. 5-(5-Phospho-D-ribosylaminoformimino)-1-(5-phosphoribosyl)-imidazole-4-carboxamide <=> N-(5'-Phospho-D-1'-ribulosylformimino)-5-amino-1-(5''-phospho-D-ribosyl)-4-imidazolecarboxamide (R04640, EC 5.3.1.16). Catalysed by phosphoribosylformimino-5-aminoimidazole carboxamide ribotide isomerase: Belba_3400, Belba_1437.
5. N-(5'-Phospho-D-1'-ribulosylformimino)-5-amino-1-(5''-phospho-D-ribosyl)-4-imidazolecarboxamide => D-erythro-1-(Imidazol-4-yl)glycerol 3-phosphate. N-(5'-Phospho-D-1'-ribulosylformimino)-5-amino-1-(5''-phospho-D-ribosyl)-4-imidazolecarboxamide + L-Glutamine <=> D-erythro-1-(Imidazol-4-yl)glycerol 3-phosphate + 1-(5'-Phosphoribosyl)-5-amino-4-imidazolecarboxamide + L-Glutamate (R04558, EC 4.3.2.10). Catalysed by imidazole glycerol-phosphate synthase subunit HisF: Belba_3399; imidazole glycerol-phosphate synthase subunit HisH: Belba_3401.
6. D-erythro-1-(Imidazol-4-yl)glycerol 3-phosphate => 3-(Imidazol-4-yl)-2-oxopropyl phosphate. D-erythro-1-(Imidazol-4-yl)glycerol 3-phosphate <=> 3-(Imidazol-4-yl)-2-oxopropyl phosphate + H2O (R03457, EC 4.2.1.19). Catalysed by imidazoleglycerol-phosphate dehydratase / histidinol-phosphatase: Belba_2221.
7. 3-(Imidazol-4-yl)-2-oxopropyl phosphate <=> L-Histidinol phosphate. L-Histidinol phosphate + 2-Oxoglutarate <=> 3-(Imidazol-4-yl)-2-oxopropyl phosphate + L-Glutamate (R03243, EC 2.6.1.9). Catalysed by histidinol-phosphate aminotransferase: Belba_2222.
8. L-Histidinol phosphate => L-Histidinol. L-Histidinol phosphate + H2O <=> L-Histidinol + Orthophosphate (R03013, EC 3.1.3.15). Catalysed by imidazoleglycerol-phosphate dehydratase / histidinol-phosphatase: Belba_2221.
9. L-Histidinol => L-Histidinal. L-Histidinol + NAD+ <=> L-Histidinal + NADH + H+ (R03012, EC 1.1.1.23). Catalysed by histidinol dehydrogenase: Belba_2223.
10. L-Histidinal => L-Histidine. L-Histidinal + H2O + NAD+ <=> L-Histidine + NADH + H+ (R01163, EC 1.1.1.23). Catalysed by histidinol dehydrogenase: Belba_2223.

Histidine degradation, histidine => N-formiminoglutamate => glutamate (module M00045, complete in this genome):
1. L-Histidine => Urocanate. L-Histidine <=> Urocanate + Ammonia (R01168, EC 4.3.1.3). Catalysed by histidine ammonia-lyase: Belba_3591.
2. Urocanate => 4-Imidazolone-5-propanoate. 4-Imidazolone-5-propanoate <=> Urocanate + H2O (R02914, EC 4.2.1.49). Catalysed by urocanate hydratase: Belba_3610.
3. 4-Imidazolone-5-propanoate => N-Formimino-L-glutamate. 4-Imidazolone-5-propanoate + H2O <=> N-Formimino-L-glutamate (R02288, EC 3.5.2.7). Catalysed by imidazolonepropionase: Belba_3609.
4. N-Formimino-L-glutamate => N-Formyl-L-glutamate. Reaction R02286. No gene is listed for this step.
5. N-Formyl-L-glutamate => L-Glutamate. Reaction R00525. No gene is listed for this step.
- Alternative to steps 4-5: N-Formimino-L-glutamate => L-Glutamate. N-Formimino-L-glutamate + H2O <=> L-Glutamate + Formamide (R02285, EC 3.5.3.8). Catalysed by formiminoglutamase: Belba_3614.

Further reactions:
- Imidazole-4-acetaldehyde => Imidazole-4-acetate. Imidazole-4-acetaldehyde + NAD+ + H2O <=> Imidazole-4-acetate + NADH + H+ (R04065, EC 1.2.1.3). Catalysed by aldehyde dehydrogenase (NAD+): Belba_1387.

Modules complete in this genome:
- Histidine biosynthesis, PRPP => histidine (M00026)
- Histidine degradation, histidine => N-formiminoglutamate => glutamate (M00045)
